Organism: Mus musculus (translated from human by orthology)
Evidence: text mining, prediction, high-throughput screens or automatic expansion of pathway diagrams; not curated as such by hand

Text-mined or predicted regulation:
1. Sp1 induces transcription of [this gene product] [ExTRI; PMID 14670968, 16357063, 16949047, 17827213]
2. Jun (Transcription factor Jun) induces transcription of [this gene product] [ExTRI, GEREDB; PMID 9142914, 9341140]
3. Klf2 (Krueppel-like factor 2) induces transcription of [this gene product] [ExTRI; PMID 14670968, 16357063]
4. Cdx1 (Homeobox protein CDX-1) induces transcription of [this gene product] [ExTRI; PMID 24415870]
5. Cebpb (CCAAT/enhancer-binding protein beta) induces transcription of [this gene product] [ExTRI, GEREDB; PMID 19103154]
6. Fos (Protein c-Fos) induces transcription of [this gene product] [ExTRI, GEREDB, PAZAR, DoRothEA confidence D; PMID 9142914]
7. Hif1a (Hypoxia-inducible factor 1-alpha) induces transcription of [this gene product] [GEREDB; PMID 19266161]
8. Mafk (Transcription factor MafK) induces transcription of [this gene product] [ExTRI; PMID 8910469]
9. Nr0b2 (Nuclear receptor subfamily 0 group B member 2) induces transcription of [this gene product] [ExTRI; PMID 24415870]
10. Transcription factors without a cited paper, each regulates transcription of [this gene product]: Cebpa, Ctcf, Esr1, Ets1, Foxa1, Gata3, Spi1, Stat1, Tfap2c [PAZAR, DoRothEA confidence D]; Creb3, E2f5, Lyl1, Tead2, Znf639 [ReMap, DoRothEA confidence D]; Gata2 [ARACNe-GTEx, ENCODE-proximal, PAZAR, DoRothEA confidence D]; Tal1 [ENCODE-proximal, PAZAR, DoRothEA confidence D]

Target: Hdc
Identifier: P23738
Protein name: Histidine decarboxylase